Pyridoxine 5'-phosphate biosynthesis in Chitinophaga caeni

Class: Cofactor biosynthesis. Proteins placed by automatic annotation (unreviewed entries).

Sub-pathway: pyridoxine 5'-phosphate from D-erythrose 4-phosphate
Step 3 of 5: phosphoserine transaminase (EC 2.6.1.52). Genes: serC (COR50_02680, A0A291QQ83)
  O-phospho-L-serine + 2-oxoglutarate = 3-phosphooxypyruvate + L-glutamate [RHEA:14329]
  4-(phosphooxy)-L-threonine + 2-oxoglutarate = (R)-3-hydroxy-2-oxo-4-phosphooxybutanoate + L-glutamate [RHEA:16573]
Step 5 of 5: pyridoxine 5'-phosphate synthase (EC 2.6.99.2). Genes: pdxJ (COR50_12480, A0A291QVC9)
  3-amino-2-oxopropyl phosphate + 1-deoxy-D-xylulose 5-phosphate = pyridoxine 5'-phosphate + phosphate + 2 H2O + H(+) [RHEA:15265]
